Methionine Metabolism in Geosporobacter ferrireducens IRF9
Subsystem of EMBL GEMs Geosporobacter ferrireducens IRF9, a genome-scale metabolic model of Geosporobacter ferrireducens IRF9. It holds 20 reactions and 15 genes.
The model file names no subsystems; reactions are grouped by the subsystem or pathway that their identifiers have in BiGG, VMH, KEGG or MetaCyc, so a group may be only a fragment of its pathway.

reaction | equation | compartment | EC | gene rule | PMID
AHCi: Adenosylhomocysteinase | S-Adenosyl-L-homocysteine + H2O ⇌ Adenosine + L-Homocysteine | cytosol | 3.3.1.1 | - | -
METS: Methionine synthase | 5-Methyltetrahydrofolate + L-Homocysteine → H+ + L-Methionine + 5,6,7,8-Tetrahydrofolate | cytosol | 2.1.1.13 | WP_069975657.1 or WP_069978373.1 | -
METAT: Methionine adenosyltransferase | ATP + H2O + L-Methionine → S-Adenosyl-L-methionine + Phosphate + Diphosphate | cytosol | 2.5.1.6 | WP_069976338.1 or WP_069980569.1 | -
METGL: Methionine g lyase | H2O + L-Methionine → 2-Oxobutanoate + Ammonium + Methanethiol | cytosol | 4.4.1.11 | WP_069980772.1 | -
METOX1s: Methionine oxidation (spontaneous) | Hydrogen peroxide + L-Methionine → H2O + L-Methionine Sulfoxide | cytosol | - | none (spontaneous) | -
METSOXR1: L-methionine-S-oxide reductase | L-Methionine Sulfoxide + Reduced thioredoxin → H2O + L-Methionine + Oxidized thioredoxin | cytosol | 1.8.4.14 | WP_069977948.1 | -
METOX2s: Methionine oxidation 2 (spontaneous) | Hydrogen peroxide + L-Methionine → H2O + L-methionine-R-sulfoxide | cytosol | - | none (spontaneous) | -
METSOXR2: L-methionine-R-sulfoxide reductase | L-methionine-R-sulfoxide + Reduced thioredoxin → H2O + L-Methionine + Oxidized thioredoxin | cytosol | 1.8.4.14 | WP_069977948.1 | -
AHCYSNS: S-adenosylhomocysteine nucleosidase | S-Adenosyl-L-homocysteine + H2O → Adenine + S-Ribosyl-L-homocysteine | cytosol | 3.2.2.9 | WP_069973985.1 | -
RHCCE: S-ribosylhomocysteine cleavage enzyme | S-Ribosyl-L-homocysteine → 4,5-dihydroxy-2,3-pentanedione + L-Homocysteine | cytosol | 4.4.1.21 | WP_069978378.1 | -
DHPTDCs: 4,5-dihydroxy-2,3-pentanedione cyclization (spontaneous) | 4,5-dihydroxy-2,3-pentanedione → H2O + 4-hydroxy-5-methyl-3(2H)-furanone | cytosol | - | none (spontaneous) | -
HSERTA: Homoserine O trans acetylase | Acetyl-CoA + L-Homoserine ⇌ CoA + O Acetyl L homoserine | cytosol | 2.3.1.31 | WP_069978382.1 or WP_069978384.1 | -
AHSERL2: O acetylhomoserine  thiol  lyase | Hydrogen sulfide + O Acetyl L homoserine → Acetate + H+ + L-Homocysteine | cytosol | 2.5.1.49 | WP_028309357.1 or WP_069974742.1 or WP_069978384.1 or WP_069980830.1 | -
METB1: Metb1 | L-Cysteine + O Acetyl L homoserine → Acetate + L-Cystathionine + H+ | cytosol | 2.5.1.48 | WP_069980830.1 | -
CYSTGL: Cystathionine g lyase | L-Cystathionine + H2O → 2-Oxobutanoate + L-Cysteine + Ammonium | cytosol | 4.4.1.1 | WP_069980830.1 | -
SHSL1: O-succinylhomoserine lyase (L-cysteine) | L-Cysteine + O-Succinyl-L-homoserine → L-Cystathionine + H+ + Succinate | cytosol | 2.5.1.48 | WP_069974742.1 or WP_069980830.1 | -
CYSTL: Cystathionine b-lyase | L-Cystathionine + H2O → L-Homocysteine + Ammonium + Pyruvate | cytosol | 4.4.1.8 | WP_069976979.1 or WP_069977079.1 or WP_069980830.1 | -
HSST: Homoserine O-succinyltransferase | L-Homoserine + Succinyl-CoA → CoA + O-Succinyl-L-homoserine | cytosol | 2.3.1.46 | WP_069978382.1 | -
SHSL2r: O-succinylhomoserine lyase (H2S) | Hydrogen sulfide + O-Succinyl-L-homoserine → H+ + L-Homocysteine + Succinate | cytosol | 2.5.1.48 | WP_069978384.1 or WP_069980830.1 | -
SHSL4r: O succinylhomoserine lyase  elimination   reversible | H2O + O-Succinyl-L-homoserine → 2-Oxobutanoate + H+ + Ammonium + Succinate | cytosol | 4.2.99.9 | WP_069980830.1 | -

Genes: WP_069973985.1, WP_028309357.1, WP_069974742.1, WP_069978384.1, WP_069980830.1, WP_069976979.1, WP_069977079.1, WP_069978382.1, WP_069976338.1, WP_069980569.1, WP_069980772.1, WP_069975657.1, WP_069978373.1, WP_069977948.1, WP_069978378.1